Urea cycle in Staphylococcus xylosus DMB3 Bh1
Subsystem of AGORA2 Staphylococcus xylosus DMB3 Bh1, a genome-scale metabolic model of Staphylococcus xylosus DMB3 Bh1, version 2.01. It holds 9 reactions and 11 genes.

1. N-acetylglutamate synthase (ACGS), EC 2.3.1.1
   Acetyl-CoA + L-glutamate → N-acetyl-L-glutamate(2-) + Coenzyme A + proton  (cytosol)
   Genes: g.245259.CDS.188
   MetaNetX MNXR30582

2. Acetylornithine deacetylase, reversible (ACODAr), EC 3.5.1.14, 3.5.1.16
   N(2)-acetyl-L-ornithine + Water ⇌ Acetate + Ornithine  (cytosol)
   Genes: g.245259.CDS.801 or g.245259.CDS.404 or g.245259.CDS.738 or g.245259.CDS.868
   MetaNetX MNXR30607

3. L Citrulline N5 carbamoyldihydrolase (CITRH)
   L-citrulline + Water + 2 proton ⇌ Carbon dioxide + Ammonium + Ornithine  (cytosol)
   Genes: g.245259.CDS.150 or g.245259.CDS.110
   MetaNetX MNXR93673

4. ornithine carbamoyltransferase (OCBT), EC 2.1.3.3
   Carbamoyl phosphate + Ornithine ⇌ L-citrulline + proton + hydrogenphosphate  (cytosol)
   Genes: g.245259.CDS.582
   MetaNetX MNXR51003

5. Ornithine Decarboxylase (ORNDC), EC 4.1.1.17
   proton + Ornithine → Carbon dioxide + Putrescine  (cytosol)
   Genes: g.245259.CDS.1176
   Rhea 22967; KEGG R00670; MetaNetX MNXR102209

6. Spermidine Synthase (SPMS), EC 2.5.1.16
   S-Adenosylmethioninamine + Putrescine → 5-Methylthioadenosine + proton + Spermidine  (cytosol)
   KEGG R01920; MetaNetX MNXR95860

7. N-acetyl-g-glutamyl-phosphate reductase (AGPR), EC 1.2.1.38
   2-acetamido-5-oxopentanoate + Nicotinamide adenine dinucleotide phosphate + hydrogenphosphate ⇌ N-acetyl-L-gamma-glutamyl phosphate(3-) + proton + Nicotinamide adenine dinucleotide phosphate - reduced  (cytosol)
   Genes: g.245259.CDS.548
   MetaNetX MNXR571

8. Arginase (ARGN), EC 3.5.3.1
   L-arginine + Water → Ornithine + Urea  (cytosol)
   Genes: g.245259.CDS.22
   Rhea 20572; KEGG R00551; MetaNetX MNXR95945

9. L-Glutamate 5-Semialdehyde Dehydratase (Spontaneous) (G5SADs)
   L-Glutamate 5-semialdehyde → 1-Pyrroline-5-carboxylate + Water + proton  (cytosol)
   Rhea 28237; KEGG R03314; MetaNetX MNXR99897

Genes: g.245259.CDS.188, g.245259.CDS.801, g.245259.CDS.404, g.245259.CDS.738, g.245259.CDS.868, g.245259.CDS.548, g.245259.CDS.22, g.245259.CDS.150, g.245259.CDS.110, g.245259.CDS.582, g.245259.CDS.1176